Organism: Nocardiopsis dassonvillei subsp. dassonvillei DSM 43111. Proteins placed by automatic annotation (unreviewed entries).

Other members. Genes: Ndas_1072 (D7B1C3)

Pathway: mycobactin biosynthesis (siderophore biosynthesis) in Nocardiopsis dassonvillei subsp. dassonvillei DSM 43111.
